A KEGG organism pathway
Organism: Remersonia thermophila (Eukaryotes > Fungi > Ascomycetes > Sordariomycetes)
Projected from a reference pathway through KEGG orthologs, so not all of it need apply to this organism.

Genes
VTJ83DRAFT_2512 (98123435): ATP-binding cassette, subfamily C (CFTR/MRP), member 1 [K05665; EC 7.6.2.3]
VTJ83DRAFT_408 (98125173): LMBR1 domain-containing protein 1 [K14617]

Name of this pathway: Vitamin digestion and absorption - Remersonia thermophila
KEGG pathway rthe04977
Class: Organismal Systems > Digestive system
